1463165.411 (emmamglass/ProbioticsAndWomensHealth): Chloroalkane and chloroalkene degradation
Organism: Klebsiella quasipneumoniae
6 reactions and 23 genes.
The model file names no subsystems; reactions are grouped by the subsystem or pathway that their identifiers have in BiGG, VMH, KEGG or MetaCyc, so a group may be only a fragment of its pathway.
The model names genes by KEGG entries, such as capr:EQM14_03060. These are probably homologs, not this organism's own genes.

reaction | equation | compartment | EC | gene rule | PMID
rxn03669_c: cis-1,3-Dichloropropene chlorohydrolase | cis-1,3-Dichloropropene + H2O ⇌ H+ + Cl- + cis-3-Chloro-2-propene-1-ol | cytosol | 3.8.1.5 | capr:EQM14_03060 or dia:Dtpsy_1592 | -
rxn03596_c: 1,2-Dichloroethane halidohydrolase | Dutch liquid + H2O ⇌ 2-Chloroethanol + H+ + Cl- | cytosol | 3.8.1.5 | capr:EQM14_03060 or dia:Dtpsy_1592 | -
rxn03668_c: trans-1,3-Dichloropropene chlorohydrolase | trans-1,3-Dichloropropene + H2O ⇌ trans-3-Chloro-2-propene-1-ol + H+ + Cl- | cytosol | 3.8.1.5 | capr:EQM14_03060 or dia:Dtpsy_1592 | -
rxn03597_c: 2-Chloroethanol:Cytochrome C Oxidoreductase | Pyrroloquinoline-quinone + 2-Chloroethanol → 2-Chloroethanal + PQQH2 | cytosol | 1.1.2.8 | sus:Acid_3122 | -
rxn14089_c: cis-3-Chloro-2-propene-1-ol:NAD+ oxidoreductase | cis-3-Chloro-2-propene-1-ol + NAD ⇌ cis-3-Chloroallyl aldehyde + NADH + H+ | cytosol | 1.1.1.1 | brh:RBRH_00012 or nen:NCHU2750_03280 or kqu:AVR78_18810 or trb:HB776_05105 or paj:PAJ_1939 or xom:XOO1325 or kqu:AVR78_20115 or kqu:AVR78_18300 or hya:HY04AAS1_1631 or rpb:RPB_0946 or reh:H16_B1699 or gfe:Gferi_05060 or kqu:AVR78_04885 or fla:SY85_15740 | -
rxn06926_c: Reduced Ferredoxin:Acetylene Oxidoreductase (Atp-Hydrolysing) | Ethyne + H2O + ATP + H+ + Reducedferredoxin ⇌ Ethylene + ADP + Phosphate + Oxidizedferredoxin | cytosol | 1.18.6.1 | ckn:Calkro_2120 or kqu:AVR78_21515 or kqu:AVR78_21520 or dku:Desku_2205 or dalk:DSCA_49930 or kpv:KPNIH29_17525 | -